MapMan bin: Cell wall organisation > pectin > rhamnogalacturonan II > biosynthesis > 2-keto-3-deoxymanno-octulosonic acid (KDO) biosynthesis
Species: Phyllostachys edulis
Database: MapMan bin assignment (PLAZA 5.0)
Identifier: 21.3.3.1.2
Parent bin: Cell wall organisation > pectin > rhamnogalacturonan II > biosynthesis
Child terms with annotated genes: Cell wall organisation > pectin > rhamnogalacturonan II > biosynthesis > 2-keto-3-deoxymanno-octulosonic acid (KDO) biosynthesis > D-arabinose-5-phosphate isomerase (2); Cell wall organisation > pectin > rhamnogalacturonan II > biosynthesis > 2-keto-3-deoxymanno-octulosonic acid (KDO) biosynthesis > KDO-8-phosphate synthase (2); Cell wall organisation > pectin > rhamnogalacturonan II > biosynthesis > 2-keto-3-deoxymanno-octulosonic acid (KDO) biosynthesis > CMP-KDO synthetase (3)

Cell wall organisation > pectin > rhamnogalacturonan II > biosynthesis > 2-keto-3-deoxymanno-octulosonic acid (KDO) biosynthesis > D-arabinose-5-phosphate isomerase (2):
- PH02Gene02107
- PH02Gene40412

Cell wall organisation > pectin > rhamnogalacturonan II > biosynthesis > 2-keto-3-deoxymanno-octulosonic acid (KDO) biosynthesis > KDO-8-phosphate synthase (2):
- PH02Gene37732
- PH02Gene30972

Cell wall organisation > pectin > rhamnogalacturonan II > biosynthesis > 2-keto-3-deoxymanno-octulosonic acid (KDO) biosynthesis > CMP-KDO synthetase (3):
PH02Gene04272, PH02Gene51337, PH02Gene01376
